MapMan bin: Protein biosynthesis > organelle machinery > mitochondrial ribosome biogenesis > small ribosomal subunit proteome > component mS23
Species: Manihot esculenta
Database: MapMan bin assignment (MapMan store resource 540)
Identifier: 17.6.1.3.21
Parent bin: Protein biosynthesis > organelle machinery > mitochondrial ribosome biogenesis > small ribosomal subunit proteome

Genes assigned to this bin (1):
- LOC110599863 (uncharacterized LOC110599863)
